Organism: Oryza sativa Japonica Group
Source: MapMan bin assignment (MapMan store resource 541)

Phosphodiesterase (1):
LOC4343446

Component peptidase (1):
LOC4340366

MapMan bin: DNA damage response > DNA-protein crosslink (DPC) repair
Identifier: 14.10
Parent bin: DNA damage response
Child terms with annotated genes: DNA damage response > DNA-protein crosslink (DPC) repair > tyrosyl-DNA phosphodiesterase (TDP1) (1); DNA damage response > DNA-protein crosslink (DPC) repair > protein component peptidase (WSS1a) (1)
